# Valine, leucine and isoleucine degradation - Sediminispirochaeta smaragdinae
KEGG pathway ssm00280
Organism: Sediminispirochaeta smaragdinae (Prokaryotes > Bacteria > Spirochaetota > Sediminispirochaeta)
Genes are placed on KEGG's reference pathway by orthology. The organism may not use every step.
Class: Metabolism > Amino acid metabolism

[Reactions]
* L-Leucine <=> 4-Methyl-2-oxopentanoate. L-Leucine + 2-Oxoglutarate <=> 4-Methyl-2-oxopentanoate + L-Glutamate (R01090, EC 2.6.1.42). Catalysed by branched-chain amino acid aminotransferase: Spirs_3734.
* Enzyme N6-(dihydrolipoyl)lysine => Enzyme N6-(lipoyl)lysine. Enzyme N6-(dihydrolipoyl)lysine + NAD+ <=> Enzyme N6-(lipoyl)lysine + NADH + H+ (R07618, EC 1.8.1.4). Catalysed by dihydrolipoyl dehydrogenase: Spirs_0588.
* (S)-Methylmalonate semialdehyde => Methylmalonate. (S)-Methylmalonate semialdehyde + NAD+ + H2O <=> Methylmalonate + NADH + H+ (R03869, EC 1.2.1.3). Catalysed by aldehyde dehydrogenase (NAD+): Spirs_0789, Spirs_2638, Spirs_2741.
* L-Valine <=> 3-Methyl-2-oxobutanoic acid. L-Valine + 2-Oxoglutarate <=> 3-Methyl-2-oxobutanoic acid + L-Glutamate (R01214, EC 2.6.1.42). Catalysed by branched-chain amino acid aminotransferase: Spirs_3734.
* L-Isoleucine <=> (S)-3-Methyl-2-oxopentanoic acid. L-Isoleucine + 2-Oxoglutarate <=> (S)-3-Methyl-2-oxopentanoic acid + L-Glutamate (R02199, EC 2.6.1.42). Catalysed by branched-chain amino acid aminotransferase: Spirs_3734.
